PHAs Metabolism in Bordetella holmesii ATCC 51541
Subsystem of EMBL GEMs Bordetella holmesii ATCC 51541, a genome-scale metabolic model of Bordetella holmesii ATCC 51541. It holds 10 reactions and 1 gene.
The model file names no subsystems; reactions are grouped by the subsystem or pathway that their identifiers have in BiGG, VMH, KEGG or MetaCyc, so a group may be only a fragment of its pathway.

- (R)-3-Hydroxydecanoyl-[acyl-carrier protein] + CoA <=> Acyl carrier protein + (R)-Hydroxydecanoyl-CoA in the cytosol. 3 Hydroxyacyl ACPCoA Transacylase, no gene assigned.
- (R)-3-Hydroxydodecanoyl-[acyl-carrier protein] + CoA <=> Acyl carrier protein + (R)-3-Hydroxydodecanoyl-CoA in the cytosol. 3 Hydroxyacyl ACPCoA Transacylase, no gene assigned.
- (R)-3-Hydroxytetradecanoyl-[acyl-carrier protein] + CoA <=> Acyl carrier protein + (R)-3-hydroxytetradecanoyl-coa in the cytosol. 3 Hydroxyacyl ACPCoA Transacylase, no gene assigned.
- (R)-3-Hydroxyhexanoyl-[acyl-carrier protein] + CoA <=> Acyl carrier protein + (R)-Hydroxyhexanoyl-CoA in the cytosol. 3 Hydroxyacyl ACPCoA Transacylase, no gene assigned.
- (R)-3-Hydroxyoctanoyl-[acyl-carrier protein] + CoA <=> Acyl carrier protein + (R)-Hydroxyoctanoyl-CoA in the cytosol. 3 Hydroxyacyl ACPCoA Transacylase, no gene assigned.
- 3-Oxooctanoyl-CoA + H+ + NADPH <=> NADP+ + (R)-Hydroxyoctanoyl-CoA in the cytosol. 3R  3 Hydroxyacyl CoANADP oxidoreductase (EC 1.1.1.36), encoded by fabG [WP_005012188_1].
- 3-Oxohexanoyl-CoA + H+ + NADPH <=> NADP+ + (R)-Hydroxyhexanoyl-CoA in the cytosol. 3R  3 Hydroxyacyl CoANADP oxidoreductase (EC 1.1.1.36), encoded by fabG [WP_005012188_1].
- 3-Oxotetradecanoyl-CoA + H+ + NADPH <=> NADP+ + (R)-3-hydroxytetradecanoyl-coa in the cytosol. 3R  3 Hydroxyacyl CoANADP oxidoreductase (EC 1.1.1.36), encoded by fabG [WP_005012188_1].
- 3-Oxododecanoyl-CoA + H+ + NADPH <=> NADP+ + (R)-3-Hydroxydodecanoyl-CoA in the cytosol. R  Hydroxyacyl CoANADP oxidoreductase, encoded by fabG [WP_005012188_1].
- 3-Oxodecanoyl-CoA + H+ + NADPH <=> NADP+ + (R)-Hydroxydecanoyl-CoA in the cytosol. 3R  3 Hydroxyacyl CoANADP oxidoreductase (EC 1.1.1.36), encoded by fabG [WP_005012188_1].